L-proline biosynthesis in Blastococcus colisei

Class: Amino-acid biosynthesis. Proteins placed by automatic annotation (unreviewed entries).

Sub-pathway: L-glutamate 5-semialdehyde from L-glutamate
Step 1 of 2: glutamate 5-kinase (EC 2.7.2.11). Genes: proB (FHU33_3376, A0A543PIM0)
  L-glutamate + ATP = L-glutamyl 5-phosphate + ADP [RHEA:14877]
Step 2 of 2: glutamate-5-semialdehyde dehydrogenase (EC 1.2.1.41). Genes: proA (FHU33_3370, A0A543PIJ6)
  L-glutamate 5-semialdehyde + phosphate + NADP(+) = L-glutamyl 5-phosphate + NADPH + H(+) [RHEA:19541]

Sub-pathway: L-proline from L-glutamate 5-semialdehyde
Step 1 of 1: pyrroline-5-carboxylate reductase (EC 1.5.1.2). Genes: proC (FHU33_0615, A0A543PAZ4)
  L-proline + NADP(+) = (S)-1-pyrroline-5-carboxylate + NADPH + 2 H(+) [RHEA:14109]
  L-proline + NAD(+) = (S)-1-pyrroline-5-carboxylate + NADH + 2 H(+) [RHEA:14105]
